Organism: Oryza sativa ssp. indica
Source: MapMan bin assignment (PLAZA 5.0)

Component (11):
OsR498G1120336900.01, OsR498G0409122100.01, OsR498G0306775700.01, OsR498G0204526100.01, OsR498G0204867400.01, OsR498G1221621100.01, OsR498G0611512600.01, OsR498G0306985100.01, OsR498G0204603200.01, OsR498G0409222200.01, OsR498G0714259700.01

Cofactor component (3):
OsR498G0306998000.01 OsR498G1120506400.01 OsR498G1221661000.01

MapMan bin: RNA biosynthesis > transcriptional regulation > GRF-GIF transcription factor complex
Identifier: 15.5.50
Parent bin: RNA biosynthesis > transcriptional regulation
Child terms with annotated genes: RNA biosynthesis > transcriptional regulation > GRF-GIF transcription factor complex > component GRF (11); RNA biosynthesis > transcriptional regulation > GRF-GIF transcription factor complex > cofactor component GIF (3)
